AGORA2 Carnobacterium maltaromaticum ATCC 35586: Aminosugar metabolism
Organism: Carnobacterium maltaromaticum ATCC 35586
12 reactions and 22 genes.

1. N-Acetylglucosamine-6-Phosphate Deacetylase (AGDC), EC 3.5.1.25
   N-acetyl-D-glucosamine 6-phosphate(2-) + H2O -> Acetate + D-Glucosamine 6-phosphate  (cytosol)
   Genes: KQG_RS0116780 or KQG_RS0114030 or KQG_RS0106185

2. Glucosamine-6-Phosphate Deaminase (G6PDA), EC 3.5.99.6
   D-Glucosamine 6-phosphate + H2O -> D-Fructose 6-phosphate + Ammonium  (cytosol)
   Genes: KQG_RS0102615 or KQG_RS0106190

3. Glutamine-Fructose-6-Phosphate Transaminase (GF6PTA), EC 2.6.1.16
   D-Fructose 6-phosphate + L-glutamine -> D-Glucosamine 6-phosphate + L-glutamate  (cytosol)
   Genes: KQG_RS0100930

4. UDP-N-Acetylglucosamine Diphosphorylase (UAGDP), EC 2.7.7.23
   N-Acetyl-D-glucosamine 1-phosphate + H+ + UTP -> Diphosphate + UDP-N-acetyl-alpha-D-glucosamine(2-)  (cytosol)
   Genes: KQG_RS0114285 and KQG_RS0114285

5. UDP-N-acetylglucosamine 2-epimerase (UAG2E), EC 5.1.3.14
   UDP-N-acetyl-alpha-D-glucosamine(2-) <-> UDP-N-acetyl-D-mannosamine  (cytosol)
   Genes: KQG_RS0106745 or KQG_RS0106800

6. beta-1,4-N-acetylmannosaminyltransferase (UACMAMAT), EC 2.4.1.187
   UDP-N-acetyl-D-mannosamine + Undecaprenyl diphospho N-acetyl-glucosamine <-> N-Acetyl-beta-D-mannosaminyl-1,4-N-acetyl-D- glucosaminyldiphosphoundecaprenol + H+ + UDP  (cytosol)
   Genes: KQG_RS0102530 or KQG_RS0108940 or KQG_RS0108900

7. UDP-N-acetyl-D-mannosamine oxidoreductase (UACMAMO), EC 1.1.1.336
   H2O + 2 NAD+ + UDP-N-acetyl-D-mannosamine -> 3 H+ + 2 NADH + UDP-N-acetyl-D-mannosaminouronate  (cytosol)
   Genes: KQG_RS0102510 or KQG_RS0108880

8. UDP-N-acetyl-D-glucosamine 2-epimerase (Hydrolysis) (UAG2EMA), EC 3.2.1.183, 5.1.3.14, 5.1.3.7
   H2O + UDP-N-acetyl-alpha-D-glucosamine(2-) <-> N-acetyl-D-mannosamine + H+ + UDP  (cytosol)
   Genes: KQG_RS0106745 or KQG_RS0106800

9. N-Acetyl-D-Mannosamine Kinase (AMANK), EC 2.7.1.60
   N-acetyl-D-mannosamine + ATP -> N-acetyl-D-mannosamine 6-phosphate(2-) + ADP + H+  (cytosol)
   Genes: KQG_RS0116510

10. UDP-N-Acetylglucosamine 4-Epimerase (UAG4E), EC 5.1.3.7
   UDP-N-acetyl-alpha-D-glucosamine(2-) <-> UDP-N-acetyl-D-galactosamine(2-)  (cytosol)
   Genes: KQG_RS0106135 or KQG_RS0108930 or KQG_RS0106065 or KQG_RS0110370

11. UDP-N-acetylglucosamine 1-carboxyvinyltransferase (EC 2.5.1.7) (UAGCVT_r)
   Phosphoenolpyruvate + UDP-N-acetyl-alpha-D-glucosamine(2-) <-> phosphate + UDP-N-acetyl-3-O-(1-carboxyvinyl)-D-glucosamine  (cytosol)
   Genes: KQG_RS0115410 or KQG_RS0105770

12. UDPgalactopyranose mutase (UDPGALM), EC 5.4.99.9
   UDP-D-galactose(2-) -> UDP-D-galacto-1,4-furanose  (cytosol)
   Genes: KQG_RS0108220